Vesicle trafficking > post-Golgi trafficking > target membrane fusion
Lonicera japonica, MapMan bin assignment (PLAZA 5.0)

Identifier: 22.3.5
Parent bin: Vesicle trafficking > post-Golgi trafficking
Child terms with annotated genes: Vesicle trafficking > post-Golgi trafficking > target membrane fusion > membrane fusion complexes (76); Vesicle trafficking > post-Golgi trafficking > target membrane fusion > regulation (13)

Vesicle trafficking > post-Golgi trafficking > target membrane fusion > membrane fusion complexes (76):
- Lj1A1066G51
- Lj1A1142T62
- Lj1A1143G31
- Lj1A432T27
- Lj1A757T34
- Lj1A996T64
- Lj1C433T7
- Lj1C435T9
- Lj1C84G8
- Lj1C881G8
- Lj1C949T1
- Lj1P1056T19
- Lj1P1184T32
- Lj2A112G40
- Lj2A1133G32
- Lj2A1155T23
- Lj2A234G44
- Lj2A252G53
- Lj2A346T41
- Lj2A352T42
- Lj2C1031G2
- Lj2C33G16
- Lj2C352T5
- Lj2C418T15
- Lj2C418T16
- Lj2C968T4
- Lj2P453T36
- Lj2P454T47
- Lj3A558G33
- Lj3A570T41
- Lj3A794T30
- Lj3A840T139
- Lj3A886G41
- Lj3A980T57
- Lj3C1033T13
- Lj3C816T6
- Lj3C818T12
- Lj3P350T13
- Lj3P369T12
- Lj4A113G73
- Lj5A105T61
- Lj5C108G5
- Lj5C342T11
- Lj6A615T93
- Lj6A637G59
- Lj6A674T27
- Lj6A700T85
- Lj6A782T109
- Lj7A532G47
- Lj7A533G25
- Lj7A619T46
- Lj7A724T58
- Lj7A730G44
- Lj7A730T42
- Lj7C641G12
- Lj7P416T23
- Lj8A306T62
- Lj8A428G25
- Lj8A70T41
- Lj8A721T47
- Lj8A735G56
- Lj8C173G9
- Lj8C279G4
- Lj8C286G7
- Lj8P116T43
- Lj8P426T13
- Lj8P463T9
- Lj8P501T3
- Lj9A205T17
- Lj9A469T63
- Lj9A535G48
- Lj9A713T34
- Lj9C374T21
- Lj9C567G12
- Lj9C586T3
- Lju41A9T71

Vesicle trafficking > post-Golgi trafficking > target membrane fusion > regulation (13):
- Lj1A843G46
- Lj1A963G47
- Lj2A64T50
- Lj3A1063T61
- Lj3A950T39
- Lj3C951G4
- Lj4A692G26
- Lj4A744T8
- Lj4C236T8
- Lj8A156G76
- Lj8C58T2
- Lj8C66G2
- Lju41A22T18
